Peptidoglycan recycling in Mesorhizobium prunaredense

Class: Cell wall biogenesis. Proteins placed by automatic annotation (unreviewed entries).

Member: anhydro-N-acetylmuramic acid kinase (EC 2.7.1.170). Genes: anmK (BQ8794_50586, A0A1R3VF84)
  1,6-anhydro-N-acetyl-beta-muramate + ATP + H2O = N-acetyl-D-muramate 6-phosphate + ADP + H(+) [RHEA:24952]
Member: N-acetylmuramic acid 6-phosphate etherase (EC 4.2.1.126). Genes: yfeU (BQ8794_50584, A0A1R3VF31)
  N-acetyl-D-muramate 6-phosphate + H2O = N-acetyl-D-glucosamine 6-phosphate + (R)-lactate [RHEA:26410]
